Organism: Cellulomonas humilata. Proteins placed by automatic annotation (unreviewed entries).

Member. Genes: HP550_10185 (A0A7Y6A202)
  1,2-di-(9Z-octadecenoyl)-sn-glycero-3-cytidine-5'-diphosphate + 1D-myo-inositol 3-phosphate = 1,2-di-(9Z-octadecenoyl)-sn-glycero-3-phospho-(1D-myo-inositol-3-phosphate) + CMP + H(+) [RHEA:61216]
  a CDP-1,2-diacyl-sn-glycerol + 1D-myo-inositol 3-phosphate = a 1,2-diacyl-sn-glycero-3-phospho-(1D-myo-inositol-3-phosphate) + CMP + H(+) [RHEA:60504]

Pathway: phosphatidylinositol phosphate biosynthesis (phospholipid metabolism) in Cellulomonas humilata.
